7-cyano-7-deazaguanine biosynthesis in Microbacterium azadirachtae

Class: Purine metabolism. Proteins placed by automatic annotation (unreviewed entries).

Member: 6-carboxytetrahydropterin synthase (EC 4.1.2.50). Genes: RS86_02947 (A0A0F0LEP9)
  7,8-dihydroneopterin 3'-triphosphate + H2O = 6-carboxy-5,6,7,8-tetrahydropterin + triphosphate + acetaldehyde + 2 H(+) [RHEA:27966]
